Carbohydrate-active enzymes of one genome, by CAZy family (locus or protein name [GenBank protein]).
Glycoside Hydrolases (GH) in 9 proteins; GlycosylTransferases (GT) in 14 proteins; Polysaccharide Lyases (PL) in 1 proteins; Carbohydrate Esterases (CE) in 3 proteins; Carbohydrate-Binding Modules (CBM) in 1 proteins

GH20
  CRN91_01965 [AXE61454.1]
GH23+CBM50+CBM50+CBM50
  CRN91_07575 [AXE62506.1]
GH36
  CRN91_05295 [AXE62079.1]
GH42
  CRN91_05325 [AXE62085.1]
GH51
  CRN91_08520 [AXE62684.1]
GH103
  CRN91_01665 [AXE61397.1]
GH188
  CRN91_05355 [AXE62091.1]
GHnc
  CRN91_02890 [AXE61626.1]
  CRN91_04305 [AXE61892.1]
GT2
  CRN91_03325 [AXE61705.1]
GT4
  CRN91_03460 [AXE61731.1]
  CRN91_03355 [AXE61711.1]
GT19
  CRN91_00655 (LpxB) [AXE61211.1]
GT25
  CRN91_03095 [AXE61662.1]
GT28
  CRN91_06285 (MurG) [AXE62265.1]
GT30
  CRN91_07110 [AXE62419.1]
GT41
  CRN91_03980 [AXE61829.1]
  CRN91_03985 [AXE61830.1]
GT51
  CRN91_04375 [AXE61905.1]
GT119
  CRN91_06475 [AXE62299.1]
  CRN91_06280 [AXE62264.1]
GT121
  CRN91_03090 [AXE61661.1]
GTnc
  CRN91_03210 (PseG) [AXE61685.1]
PL12
  CRN91_03345 [AXE61709.1]
CE4
  CRN91_05145 [AXE62051.1]
CE9
  CRN91_01955 (NagA) [AXE61452.1]
CE11
  CRN91_06715 [AXE62346.1]

Name of this entry: Candidatus Pseudothioglobus singularis NP1.